Fatty acid biosynthesis in Mariprofundus aestuarium

Class: Lipid metabolism. Proteins placed by automatic annotation (unreviewed entries).

Member: enoyl-[acyl-carrier-protein] reductase (NADH) (EC 1.3.1.9). Genes: Ga0123461_0489 (A0A2K8L3V6)
  a 2,3-saturated acyl-[ACP] + NAD(+) = a (2E)-enoyl-[ACP] + NADH + H(+) [RHEA:10240]
Member: beta-ketoacyl-[acyl-carrier-protein] synthase III (EC 2.3.1.180). Genes: fabH (Ga0123461_0863, A0A2K8KWT1)
  malonyl-[ACP] + acetyl-CoA + H(+) = 3-oxobutanoyl-[ACP] + CO2 + CoA [RHEA:12080]
Member: 3-oxoacyl-[acyl-carrier-protein] reductase (EC 1.1.1.100). Genes: Ga0123461_0865 (A0A2K8KWL4)
  a (3R)-hydroxyacyl-[ACP] + NADP(+) = a 3-oxoacyl-[ACP] + NADPH + H(+) [RHEA:17397]
Member: beta-ketoacyl-[acyl-carrier-protein] synthase I (EC 2.3.1.41); beta-ketoacyl-[acyl-carrier-protein] synthase II (EC 2.3.1.179). Genes: Ga0123461_0867 (A0A2K8KWN4)
  a fatty acyl-[ACP] + malonyl-[ACP] + H(+) = a 3-oxoacyl-[ACP] + holo-[ACP] + CO2 [RHEA:22836]
  (9Z)-hexadecenoyl-[ACP] + malonyl-[ACP] + H(+) = 3-oxo-(11Z)-octadecenoyl-[ACP] + holo-[ACP] + CO2 [RHEA:55040]
Other members. Genes: acpP (Ga0123461_0866, A0A2K8L4X7), Ga0123461_1412 (A0A2K8L6G3)
